# Non-homologous end-joining - Bradyrhizobium symbiodeficiens
KEGG pathway bsym03450
Organism: Bradyrhizobium symbiodeficiens (Prokaryotes > Bacteria > Alphaproteobacteria > Bradyrhizobium)
Projected from a reference pathway through KEGG orthologs, so not all of it need apply to this organism.
Class: Genetic Information Processing > Replication and repair

Nonhomologous end joining (NHEJ) eliminates DNA double-strand breaks (DSBs) by direct ligation. NHEJ involves binding of the KU heterodimer to double-stranded DNA ends, recruitment of DNA-PKcs (MRX complex in yeast), processing of ends, and recruitment of the DNA ligase IV (LIG4)-XRCC4 complex, which brings about ligation. A recent study shows that bacteria accomplish NHEJ using just two proteins (Ku and DNA ligase), whereas eukaryotes require many factors. NHEJ repairs DSBs at all stages of the cell cycle, bringing about the ligation of two DNA DSBs without the need for sequence homology, and so is error-prone.

Genes:
CIT39_09170: Ku protein [K10979]
CIT39_24700: Ku protein [K10979]
ligD (CIT39_24695): DNA ligase D [K01971; EC 6.5.1.1]
ligD (CIT39_14980): non-homologous end-joining DNA ligase [K01971; EC 6.5.1.1]
